5-phospho-alpha-D-ribose 1-diphosphate biosynthesis in Phaeobacter gallaeciensis

Class: Metabolic intermediate biosynthesis. Proteins placed by automatic annotation (unreviewed entries).

Sub-pathway: 5-phospho-alpha-D-ribose 1-diphosphate from D-ribose 5-phosphate (route I)
Step 1 of 1: ribose-phosphate diphosphokinase (EC 2.7.6.1). Genes: prs (JL2886_03299, A0A1B0ZVR0)
  D-ribose 5-phosphate + ATP = 5-phospho-alpha-D-ribose 1-diphosphate + AMP + H(+) [RHEA:15609]

Sub-pathway: 5-phospho-alpha-D-ribose 1-diphosphate from D-ribose 5-phosphate (route II)
Step 3 of 3: ribose 1,5-bisphosphate phosphokinase (EC 2.7.4.23). Genes: phnN (JL2886_02572, A0A1B0ZTH0)
  alpha-D-ribose 1,5-bisphosphate + ATP = 5-phospho-alpha-D-ribose 1-diphosphate + ADP [RHEA:20109]

Not placed at a step:
Member: phosphopentomutase (EC 5.4.2.7). Genes: deoB (JL2886_03789, A0A1B0ZX55)
  alpha-D-ribose 1-phosphate = D-ribose 5-phosphate [RHEA:18793]
  2-deoxy-alpha-D-ribose 1-phosphate = 2-deoxy-D-ribose 5-phosphate [RHEA:27658]
